Peroxisome - Frankliniella occidentalis (western flower thrips)
KEGG pathway foc04146
Organism: Frankliniella occidentalis (western flower thrips) (Eukaryotes > Animals > Insects > other Insecta)
The steps and any description are KEGG's general ones. This genome's genes are matched to them by orthology.
Class: Cellular Processes > Transport and catabolism

## Interactions and regulation (reference wiring, genes placed by orthology)
  Pex1 is linked to Pex6 (relation type not given).
  Pex13 is linked to Pex14 (relation type not given).
  Pex5 is linked to Pex14 (relation type not given).

## Genes
  Idh (113202450): isocitrate dehydrogenase [NADP] cytoplasmic [K00031; EC 1.1.1.42]
  ry (113202160): xanthine dehydrogenase [K00106; EC 1.17.1.4, 1.17.3.2]
  113208696: xanthine dehydrogenase [K00106; EC 1.17.1.4, 1.17.3.2]
  113204836: probable peroxisomal acyl-coenzyme A oxidase 1 isoform X1 [K00232; EC 1.3.3.6]
  113206674: peroxisomal acyl-coenzyme A oxidase 3 isoform X2 [K00232; EC 1.3.3.6]
  113209657: peroxisomal acyl-coenzyme A oxidase 3 [K00232; EC 1.3.3.6]
  113208561: D-aspartate oxidase-like [K00272; EC 1.4.3.1]
  113201965: N1-acetylpolyamine oxidase [K00308; EC 1.5.3.13]
  113201994: carnitine O-acetyltransferase [K00624; EC 2.3.1.7]
  Dhap-at (113202810): glyceronephosphate O-acyltransferase [K00649; EC 2.3.1.42]
  Agps (113205810): alkyldihydroxyacetonephosphate synthase [K00803; EC 2.5.1.26]
  Agxt (113209044): alanine--glyoxylate aminotransferase isoform X1 [K00830; EC 2.6.1.44, 2.6.1.45, 2.6.1.51]
  113206823: mevalonate kinase [K00869; EC 2.7.1.36]
  113205267: malonyl-CoA decarboxylase, mitochondrial [K01578; EC 4.1.1.9]
  113209014: hydroxymethylglutaryl-CoA lyase [K01640; EC 4.1.3.4]
  Amacr (113212869): alpha-methylacyl-CoA racemase [K01796; EC 5.1.99.4]
  113207358: long-chain-fatty-acid--CoA ligase 5 isoform X1 [K01897; EC 6.2.1.3]
  Acsl (113214927): fatty acid CoA ligase Acsl3 isoform X2 [K01897; EC 6.2.1.3]
  113210689: catalase [K03781; EC 1.11.1.6]
  Sod2 (113209492): superoxide dismutase, Fe-Mn family [K04564; EC 1.15.1.1]
  Sod1 (113211210): superoxide dismutase [Cu-Zn] [K04565; EC 1.15.1.1]
  ABCD (113209299): ATP-binding cassette sub-family D member [K05676; EC 7.6.2.4]
  Pmp70 (113208964): ATP-binding cassette sub-family D member 3 [K05677; EC 7.6.2.4]
  113218447: carnitine O-octanoyltransferase [K05940; EC 2.3.1.137]
  Pex2 (113205469): peroxisome biogenesis factor 2 [K06664; EC 2.3.2.27, 2.3.2.36]
  ScpX (113212065): sterol carrier protein 2 [K08764; EC 2.3.1.176]
  Dhrs4 (113205502): dehydrogenase/reductase SDR family member 4 [K11147; EC 1.1.-.-]
  Prx5 (113207624): peroxiredoxin 5 [K11187; EC 1.11.1.24]
  113216258: (S)-2-hydroxy-acid oxidase [K11517; EC 1.1.3.15]
  Hacl (113211311): 2-hydroxyacyl-CoA lyase [K12261; EC 4.1.2.63]
  Mfe2 (113212460): (3R)-3-hydroxyacyl-CoA dehydrogenase / 3a,7a,12a-trihydroxy-5b-cholest-24-enoyl-CoA hydratase / enoyl-CoA hydratase 2 [K12405; EC 1.1.1.-, 4.2.1.107, 4.2.1.119]
  113210193: Delta3,5-Delta2,4-dienoyl-CoA isomerase [K12663; EC 5.3.3.21]
  113212306: Delta3-Delta2-enoyl-CoA isomerase [K13239; EC 5.3.3.8]
  113210356: phosphomevalonate kinase [K13273; EC 2.7.4.2]
  113216733: peroxiredoxin-2-like [K13279; EC 1.11.1.24]
  113218034: peroxiredoxin 1 [K13279; EC 1.11.1.24]
  Pex16 (113214330): peroxin-16 [K13335]
  113218064: peroxin-3 [K13336]
  Pex19 (113206381): peroxin-19 [K13337]
  Pex1 (113208627): peroxin-1 [K13338; EC 3.6.4.-]
  Pex6 (113212203): peroxin-6 [K13339; EC 3.6.4.-]
  Pex5 (113202216): peroxin-5 [K13342]
  Pex14 (113207467): peroxin-14 [K13343]
  Pex13 (113207956): peroxin-13 [K13344]
  Pex12 (113210933): peroxisome assembly protein 12 [K13345]
  113205031: peroxisome biogenesis factor 10 [K13346; EC 2.3.2.27]
  113204860: peroxisomal membrane protein 2 [K13347]
  113202929: protein Mpv17-like [K13348]
  113203220: mpv17-like protein 2 [K13348]
  113215396: mpv17-like protein isoform X1 [K13348]
  113208571: Mpv17-like protein [K13349]
  Pex11ab (113217311): peroxisomal membrane protein 11B isoform X1 [K13352]
  113213541: peroxisomal membrane protein 11C [K13353]
  PMP34 (113213406): peroxisomal membrane protein PMP34 [K13354]
  113207203: acyl-coenzyme A diphosphatase NUDT19, mitochondrial [K13355; EC 3.6.1.77]
